L-tryptophan biosynthesis in Curtobacterium flaccumfaciens

Class: Amino-acid biosynthesis. Proteins placed by automatic annotation (unreviewed entries).

Sub-pathway: L-tryptophan from chorismate
Step 1 of 5: anthranilate synthase (EC 4.1.3.27). Genes: trpE (EDF64_104145, A0A4V3BKZ7)
  chorismate + L-glutamine = anthranilate + pyruvate + L-glutamate + H(+) [RHEA:21732]
Step 2 of 5: anthranilate phosphoribosyltransferase (EC 2.4.2.18). Genes: trpD (EDF64_1101, A0A4R6DDS5)
  N-(5-phospho-beta-D-ribosyl)anthranilate + diphosphate = 5-phospho-alpha-D-ribose 1-diphosphate + anthranilate [RHEA:11768]
Step 3 of 5: phosphoribosylanthranilate isomerase (EC 5.3.1.24). Genes: trpF (EDF64_11630, A0A4R6DB67)
  N-(5-phospho-beta-D-ribosyl)anthranilate = 1-(2-carboxyphenylamino)-1-deoxy-D-ribulose 5-phosphate [RHEA:21540]
Step 4 of 5: indole-3-glycerol-phosphate synthase (EC 4.1.1.48). Genes: trpC (EDF64_104142, A0A4R6DKI3)
  1-(2-carboxyphenylamino)-1-deoxy-D-ribulose 5-phosphate + H(+) = (1S,2R)-1-C-(indol-3-yl)glycerol 3-phosphate + CO2 + H2O [RHEA:23476]
Step 5 of 5: tryptophan synthase (EC 4.2.1.20). Genes: trpA (EDF64_104140, A0A4R6DJ54), trpB (EDF64_104141, A0A4R6DKN7)
  (1S,2R)-1-C-(indol-3-yl)glycerol 3-phosphate + L-serine = D-glyceraldehyde 3-phosphate + L-tryptophan + H2O [RHEA:10532]
